Alternate Carbon Metabolism in Pantoea stewartii
Subsystem of Pantoea.stewartii_5_model (LanCong07/maize), a genome-scale metabolic model of Pantoea stewartii. It holds 16 reactions and 4 genes.
The model file names no subsystems; reactions are grouped by the subsystem or pathway that their identifiers have in BiGG, VMH, KEGG or MetaCyc, so a group may be only a fragment of its pathway.

reaction | equation | compartment | EC | gene rule | PMID
N-Acetylneuraminate lyase | N-Acetylneuraminate => N-Acetyl-D-mannosamine + Pyruvate | cytosol | 4.1.3.3 | - | -
D(-)-tartrate dehydratase | D-tartrate => H2O + Oxaloacetate | cytosol | 4.2.1.81 | bin1_fa_24 | -
Glucosamine-6-phosphate deaminase | D-Glucosamine 6-phosphate + H2O => D-Fructose 6-phosphate + Ammonium | cytosol | 3.5.99.6 | - | -
A-galactosidase (melibiose) | H2O + Melibiose => D-Galactose + D-Glucose | cytosol | 3.2.1.22 | bin1_fa_27 | -
Glycine transaminase | L-Glutamate + Glyoxylate => 2-Oxoglutarate + Glycine | cytosol | 2.6.1.4, 2.6.1.44 | - | -
B-galactosidase | H2O + Lactose => D-Galactose + D-Glucose | cytosol | 3.2.1.108, 3.2.1.23 | bin1_fa_20 | -
Maltodextrin glucosidase (maltoheptaose) | H2O + Maltoheptaose => D-Glucose + Maltohexaose | cytosol | 3.2.1.20 | bin1_fa_27 | -
Maltodextrin glucosidase (maltohexaose) | H2O + Maltohexaose => D-Glucose + Maltopentaose | cytosol | 3.2.1.20 | bin1_fa_27 | -
Maltodextrin glucosidase (maltopentaose) | H2O + Maltopentaose => D-Glucose + Maltotetraose | cytosol | 3.2.1.20, 3.2.1.74 | bin1_fa_27 | -
Maltodextrin glucosidase (maltotetraose) | H2O + Maltotetraose => D-Glucose + Maltotriose | cytosol | - | bin1_fa_27 | -
Maltodextrin glucosidase (maltotriose) | H2O + Maltotriose => D-Glucose + Maltose | cytosol | 3.2.1.20 | bin1_fa_27 | -
Maltodextrin phosphorylase (maltopentaose) | Maltopentaose + Phosphate <=> D-Glucose 1-phosphate + Maltotetraose | cytosol | 2.4.1.1 | bin1_fa_6 | -
Maltodextrin phosphorylase (maltohexaose) | Maltohexaose + Phosphate <=> D-Glucose 1-phosphate + Maltopentaose | cytosol | 2.4.1.1 | bin1_fa_6 | -
Maltodextrin phosphorylase (maltoheptaose) | Maltoheptaose + Phosphate <=> D-Glucose 1-phosphate + Maltohexaose | cytosol | 2.4.1.1 | bin1_fa_6 | -
Ribose 1-phosphokinase | ATP + Alpha-D-Ribose 1-phosphate => ADP + H+ + D-Ribose 1,5-bisphosphate | cytosol | - | - | -
Ribose-1,5-bisphosphokinase | ATP + D-Ribose 1,5-bisphosphate => ADP + 5-Phospho-alpha-D-ribose 1-diphosphate | cytosol | 2.7.4.23 | - | -